CDP-diacylglycerol biosynthesis in Pyruvatibacter mobilis

Class: Phospholipid metabolism. Proteins placed by automatic annotation (unreviewed entries).

Sub-pathway: CDP-diacylglycerol from sn-glycerol 3-phosphate
Step 3 of 3: phosphatidate cytidylyltransferase (EC 2.7.7.41). Genes: GTQ45_07905 (A0A845QB21)
  a 1,2-diacyl-sn-glycero-3-phosphate + CTP + H(+) = a CDP-1,2-diacyl-sn-glycerol + diphosphate [RHEA:16229]
